# Coenzyme metabolism > iron-sulfur cluster assembly machinery > plastidial SUF system > assembly phase > SUF-SE sulfur transfer complex > cysteine desulfurase activator component SUF-E2/3

Organism: Triticum turgidum
Source: MapMan bin assignment (PLAZA 5.0)

Genes assigned to this bin (1):
- TRITD5Bv1G056020

Identifier: 7.11.1.1.2.3
Parent bin: Coenzyme metabolism > iron-sulfur cluster assembly machinery > plastidial SUF system > assembly phase > SUF-SE sulfur transfer complex
